Organism: Paracoccus alkanivorans. Proteins placed by automatic annotation (unreviewed entries).

Member: 6-carboxytetrahydropterin synthase (EC 4.1.2.50). Genes: queD (C9E81_19400, A0A3M0M2P1)
  7,8-dihydroneopterin 3'-triphosphate + H2O = 6-carboxy-5,6,7,8-tetrahydropterin + triphosphate + acetaldehyde + 2 H(+) [RHEA:27966]
Member: 7-carboxy-7-deazaguanine synthase (EC 4.3.99.3). Genes: queE (C9E81_19405, A0A3M0M496)
  6-carboxy-5,6,7,8-tetrahydropterin + H(+) = 7-carboxy-7-carbaguanine + NH4(+) [RHEA:27974]
Member: 7-cyano-7-deazaguanine synthase (EC 6.3.4.20). Genes: queC (C9E81_19395, A0A3M0M3H8)
  7-carboxy-7-carbaguanine + NH4(+) + 2 ATP = 7-cyano-7-carbaguanine + 2 AMP + 2 diphosphate + 2 H(+) [RHEA:27982]

Pathway: 7-cyano-7-deazaguanine biosynthesis (purine metabolism) in Paracoccus alkanivorans.
